One subsystem of EMBL GEMs Prevotella saccharolytica JCM 17484, a genome-scale metabolic model of Prevotella saccharolytica JCM 17484: 15 reactions and 14 genes.
The model file names no subsystems; reactions are grouped by the subsystem or pathway that their identifiers have in BiGG, VMH, KEGG or MetaCyc, so a group may be only a fragment of its pathway.

reaction | equation | compartment | EC | gene rule | PMID
Alcohol dehydrogenase (ethanol, NADP) | Ethanol + NADP+ ⇌ Acetaldehyde + H+ + NADPH | cytosol | 1.1.1.1, 1.1.1.184, 1.1.1.2 | - | -
Enolase | D-Glycerate 2-phosphate ⇌ H2O + Phosphoenolpyruvate | cytosol | 4.2.1.11 | WP_025797932.1 | -
Pyruvate kinase | ADP + H+ + Phosphoenolpyruvate → ATP + Pyruvate | cytosol | 2.7.1.40 | WP_009162435.1 or WP_025798856.1 | -
L-lactate dehydrogenase | L-Lactate + NAD+ ⇌ H+ + NADH + Pyruvate | cytosol | 1.1.1.27 | WP_009162102.1 | -
Glucose 6 phosphate isomerase | Beta D glucose 6 phosphate ⇌ D-Fructose 6-phosphate | cytosol | 5.3.1.9 | - | -
Phosphofructokinase | ATP + D-Fructose 6-phosphate → ADP + D-Fructose 1,6-bisphosphate + H+ | cytosol | 2.7.1.11 | WP_025798390.1 | -
Fructose-bisphosphate aldolase | D-Fructose 1,6-bisphosphate ⇌ Dihydroxyacetone phosphate + Glyceraldehyde 3-phosphate | cytosol | 4.1.2.13 | WP_025799236.1 | -
Triose-phosphate isomerase | Dihydroxyacetone phosphate ⇌ Glyceraldehyde 3-phosphate | cytosol | 5.3.1.1 | WP_025798397.1 | -
Glyceraldehyde-3-phosphate dehydrogenase | Glyceraldehyde 3-phosphate + NAD+ + Phosphate ⇌ 3-Phospho-D-glyceroyl phosphate + H+ + NADH | cytosol | 1.2.1.59 | WP_009161692.1 | -
Phosphoglycerate kinase | 3-Phospho-D-glycerate + ATP ⇌ 3-Phospho-D-glyceroyl phosphate + ADP | cytosol | 2.7.2.3 | WP_025798397.1 | -
Phosphofructokinase (ppi-dependent | D-Fructose 6-phosphate + Diphosphate → D-Fructose 1,6-bisphosphate + H+ + Phosphate | cytosol | 2.7.1.90 | WP_025798196.1 | -
Glucose-6-phosphate isomerase | D-Glucose 6-phosphate ⇌ D-Fructose 6-phosphate | cytosol | 5.3.1.9 | WP_025798224.1 | -
Glycogen phosphorylase | Glycogen + Phosphate → D-Glucose 1-phosphate | cytosol | - | WP_036903389.1 | -
Hexokinase (D-glucose:ATP) | ATP + D-Glucose → ADP + D-Glucose 6-phosphate + H+ | cytosol | 2.7.1.2 | WP_025798218.1 | -
Phosphoglycerate mutase | D-Glycerate 2-phosphate ⇌ 3-Phospho-D-glycerate | cytosol | 5.4.2.12 | WP_009161233.1 or WP_025799094.1 | -

Subsystem: Glycolysis / Gluconeogenesis